Organism: Chlamydomonas reinhardtii
Source: MapMan bin assignment (MapMan 3, JGI v5.5)

Genes assigned to this bin (1):
- CHLRE_09g389689v5 (uncharacterized protein)

MapMan bin: amino acid metabolism > synthesis > aspartate family > misc > homoserine > aspartate semialdehyde dehydrogenase
Identifier: 13.1.3.6.1.2
Parent bin: amino acid metabolism > synthesis > aspartate family > misc > homoserine
